# Benzoate degradation - Micromonospora endophytica
KEGG pathway meno00362
Organism: Micromonospora endophytica (Prokaryotes > Bacteria > Actinomycetota > Micromonospora)
Derived from the reference map by orthology, which does not show that the pathway is active here.
Only part of this genome's gene assignments is listed here.
Class: Metabolism > Xenobiotics biodegradation and metabolism

## Reactions
2-Oxo-2,3-dihydrofuran-5-acetate => 3-Oxoadipate. 2-Oxo-2,3-dihydrofuran-5-acetate + H2O <=> 3-Oxoadipate (R02991, EC 3.1.1.24). Catalysed by 3-oxoadipate enol-lactonase: Jiend_34260, pcaD (Jiend_58680).
2-Hydroxymuconate semialdehyde => 2-Hydroxy-2,4-pentadienoate. 2-Hydroxy-2,4-pentadienoate + Formate <=> 2-Hydroxymuconate semialdehyde + H2O (R02604, EC 3.7.1.9). Catalysed by 2-hydroxymuconate-semialdehyde hydrolase: Jiend_52580.
2-Hydroxy-2,4-pentadienoate => 4-Hydroxy-2-oxopentanoate. 2-Hydroxy-2,4-pentadienoate + H2O <=> 4-Hydroxy-2-oxopentanoate (R02601, EC 4.2.1.80). Catalysed by 2-keto-4-pentenoate hydratase: mhpD_1 (Jiend_06550), mhpD_2 (Jiend_41010).
4-Hydroxy-2-oxopentanoate => Acetaldehyde + Pyruvate. Acetaldehyde + Pyruvate <=> 4-Hydroxy-2-oxopentanoate (R00750, EC 4.1.3.39). Catalysed by 4-hydroxy 2-oxovalerate aldolase: mhpE (Jiend_06570), Jiend_41030.
Acetaldehyde <=> Acetyl-CoA. Acetaldehyde + CoA + NAD+ <=> Acetyl-CoA + NADH + H+ (R00228, EC 1.2.1.10). Catalysed by acetaldehyde dehydrogenase: mhpF (Jiend_06560), Jiend_41020.
2-Hydroxymuconate semialdehyde => 2-Hydroxymuconate. 2-Hydroxymuconate semialdehyde + NAD+ + H2O <=> 2-Hydroxymuconate + NADH + H+ (R02762, EC 1.2.1.85). Catalysed by aminomuconate-semialdehyde/2-hydroxymuconate-6-semialdehyde dehydrogenase: Jiend_41000.
gamma-Oxalocrotonate => 2-Hydroxy-2,4-pentadienoate. gamma-Oxalocrotonate <=> 2-Hydroxy-2,4-pentadienoate + CO2 (R02602, EC 4.1.1.77). Catalysed by 2-oxo-3-hexenedioate decarboxylase: Jiend_41040.
3-Oxoadipyl-CoA => Succinyl-CoA + Acetyl-CoA. Succinyl-CoA + Acetyl-CoA <=> CoA + 3-Oxoadipyl-CoA (R00829, EC 2.3.1.16). Catalysed by acetyl-CoA acyltransferase: Jiend_11510, fadA (Jiend_29760).
3,4-Dihydroxybenzoate => 3-Carboxy-cis,cis-muconate. 3,4-Dihydroxybenzoate + Oxygen <=> 3-Carboxy-cis,cis-muconate (R01631, EC 1.13.11.3). Catalysed by protocatechuate 3,4-dioxygenase, alpha subunit: pcaG (Jiend_58660); protocatechuate 3,4-dioxygenase, beta subunit: pcaH (Jiend_58650).
3-Carboxy-cis,cis-muconate => 2-Carboxy-2,5-dihydro-5-oxofuran-2-acetate. 2-Carboxy-2,5-dihydro-5-oxofuran-2-acetate <=> 3-Carboxy-cis,cis-muconate (R03307, EC 5.5.1.2). Catalysed by 3-carboxy-cis,cis-muconate cycloisomerase: Jiend_58670.
2-Carboxy-2,5-dihydro-5-oxofuran-2-acetate <=> 2-Oxo-2,3-dihydrofuran-5-acetate. 2-Carboxy-2,5-dihydro-5-oxofuran-2-acetate <=> 2-Oxo-2,3-dihydrofuran-5-acetate + CO2 (R03470, EC 4.1.1.44). Catalysed by 4-carboxymuconolactone decarboxylase: pcaC (Jiend_58690).
4-Hydroxybenzoate <=> 3,4-Dihydroxybenzoate. 4-Hydroxybenzoate + Oxygen + NADPH + H+ <=> 3,4-Dihydroxybenzoate + NADP+ + H2O (R01298, EC 1.14.13.2). Catalysed by p-hydroxybenzoate 3-monooxygenase: pobA (Jiend_58620).
3-Oxopimeloyl-CoA => Glutaryl-CoA. 3-Oxopimeloyl-CoA + CoA <=> Glutaryl-CoA + Acetyl-CoA (R05586, EC 2.3.1.16). Catalysed by acetyl-CoA acyltransferase: Jiend_11510, fadA.
Glutaryl-CoA => Crotonoyl-CoA. Glutaryl-CoA + Electron-transferring flavoprotein <=> Crotonoyl-CoA + Reduced electron-transferring flavoprotein + CO2 (R02488, EC 1.3.8.6). Catalysed by glutaryl-CoA dehydrogenase: Jiend_23140.
Crotonoyl-CoA => (S)-3-Hydroxybutanoyl-CoA. (S)-3-Hydroxybutanoyl-CoA <=> Crotonoyl-CoA + H2O (R03026, EC 4.2.1.17). Catalysed by enoyl-CoA hydratase: paaG_1 (Jiend_15220).
(S)-3-Hydroxybutanoyl-CoA => Acetoacetyl-CoA. (S)-3-Hydroxybutanoyl-CoA + NADP+ <=> Acetoacetyl-CoA + NADPH + H+ (R01976, EC 1.1.1.157). Catalysed by 3-hydroxybutyryl-CoA dehydrogenase: Jiend_26440, Jiend_39690, paaH (Jiend_39790).
Acetoacetyl-CoA => Acetyl-CoA. 2 Acetyl-CoA <=> CoA + Acetoacetyl-CoA (R00238, EC 2.3.1.16, 2.3.1.9). Catalysed by acetyl-CoA C-acetyltransferase: Jiend_19450, atoB (Jiend_26670), Jiend_39890; acetyl-CoA acyltransferase: Jiend_11510, fadA.
